AGORA2 Clostridiales incertae sedis nov ERR2221367: Transport, extracellular (part 2 of 2)
Organism: Clostridiales incertae sedis nov ERR2221367
105 reactions and 180 genes.

- ATP [cytosol] + Glycylproline [extracellular space] + Water [cytosol] => ADP [cytosol] + Glycylproline [cytosol] + proton [cytosol] + hydrogenphosphate [cytosol]. Glycyl-L-proline transport via ABC system, encoded by (Clostridiales_incertae_sedis_nov_ERR2221367.RAST.CDS.3017 or Clostridiales_incertae_sedis_nov_ERR2221367.RAST.CDS.2231) or Clostridiales_incertae_sedis_nov_ERR2221367.RAST.CDS.879.
- ATP [cytosol] + Glycyl-L-tyrosine [extracellular space] + Water [cytosol] => ADP [cytosol] + Glycyl-L-tyrosine [cytosol] + proton [cytosol] + hydrogenphosphate [cytosol]. Glycyl-L-tyrosine transport via ABC system, encoded by (Clostridiales_incertae_sedis_nov_ERR2221367.RAST.CDS.3017 or Clostridiales_incertae_sedis_nov_ERR2221367.RAST.CDS.2231) or Clostridiales_incertae_sedis_nov_ERR2221367.RAST.CDS.879.
- Glycine [extracellular space] + Sodium [extracellular space] <=> Glycine [cytosol] + Sodium [cytosol]. glycine reversible transport via sodium symport, encoded by Clostridiales_incertae_sedis_nov_ERR2221367.RAST.CDS.578.
- Water [extracellular space] <=> Water [cytosol]. H2O Transport via Diffusion, encoded by Clostridiales_incertae_sedis_nov_ERR2221367.RAST.CDS.3722.
- ATP [cytosol] + Water [cytosol] + Protoheme [extracellular space] => ADP [cytosol] + proton [cytosol] + Protoheme [cytosol] + hydrogenphosphate [cytosol]. Heme transport via ABC system (EC 3.6.3.41), no gene assigned.
- ATP [cytosol] + Water [cytosol] + Hg2+ [cytosol] => ADP [cytosol] + proton [cytosol] + Hg2+ [extracellular space] + hydrogenphosphate [cytosol]. Mercury (Hg+2) ABC transporter, encoded by Clostridiales_incertae_sedis_nov_ERR2221367.RAST.CDS.2721 or Clostridiales_incertae_sedis_nov_ERR2221367.RAST.CDS.1882 or Clostridiales_incertae_sedis_nov_ERR2221367.RAST.CDS.3262.
- ATP [cytosol] + Water [cytosol] + L-isoleucine [extracellular space] => ADP [cytosol] + proton [cytosol] + L-isoleucine [cytosol] + hydrogenphosphate [cytosol]. L-isoleucine transport via ABC system, encoded by Clostridiales_incertae_sedis_nov_ERR2221367.RAST.CDS.1206 or Clostridiales_incertae_sedis_nov_ERR2221367.RAST.CDS.1435.
- proton [extracellular space] + L-isoleucine [extracellular space] <=> proton [cytosol] + L-isoleucine [cytosol]. L-isoleucine reversible transport via proton symport, encoded by Clostridiales_incertae_sedis_nov_ERR2221367.RAST.CDS.2284 or Clostridiales_incertae_sedis_nov_ERR2221367.RAST.CDS.720.
- ATP [cytosol] + Water [cytosol] + potassium [extracellular space] => ADP [cytosol] + proton [cytosol] + potassium [cytosol] + hydrogenphosphate [cytosol]. Potassium ABC transporter (EC 3.6.3.10, 3.6.3.12), encoded by Clostridiales_incertae_sedis_nov_ERR2221367.RAST.CDS.1667 or Clostridiales_incertae_sedis_nov_ERR2221367.RAST.CDS.1665 or Clostridiales_incertae_sedis_nov_ERR2221367.RAST.CDS.1666.
- potassium [extracellular space] <=> potassium [cytosol]. potassium transport via uniport reversible (facilitated diffusion), no gene assigned.
- proton [extracellular space] + potassium [extracellular space] + Zinc [cytosol] <=> proton [cytosol] + potassium [cytosol] + Zinc [extracellular space]. Zinc transport out via antiport, no gene assigned.
- proton [extracellular space] + potassium [extracellular space] => proton [cytosol] + potassium [cytosol]. potassium irreversible transport  via proton symport, encoded by (Clostridiales_incertae_sedis_nov_ERR2221367.RAST.CDS.1488 or Clostridiales_incertae_sedis_nov_ERR2221367.RAST.CDS.1487) or Clostridiales_incertae_sedis_nov_ERR2221367.RAST.CDS.1489.
- ATP [cytosol] + Water [cytosol] + L-leucine [extracellular space] => ADP [cytosol] + proton [cytosol] + L-leucine [cytosol] + hydrogenphosphate [cytosol]. L-leucine transport via ABC system, encoded by Clostridiales_incertae_sedis_nov_ERR2221367.RAST.CDS.1435 or Clostridiales_incertae_sedis_nov_ERR2221367.RAST.CDS.1206.
- proton [extracellular space] + L-leucine [extracellular space] <=> proton [cytosol] + L-leucine [cytosol]. L-leucine reversible transport via proton symport, encoded by Clostridiales_incertae_sedis_nov_ERR2221367.RAST.CDS.2284 or Clostridiales_incertae_sedis_nov_ERR2221367.RAST.CDS.720.
- proton [extracellular space] + L-lactate [extracellular space] <=> proton [cytosol] + L-lactate [cytosol]. L-Lactate Reversible Transport via Proton Symport, encoded by Clostridiales_incertae_sedis_nov_ERR2221367.RAST.CDS.3832.
- ATP [cytosol] + Water [cytosol] + Maltose [extracellular space] => ADP [cytosol] + proton [cytosol] + Maltose [cytosol] + hydrogenphosphate [cytosol]. maltose transport via ABC system (EC 3.6.3.19), encoded by Clostridiales_incertae_sedis_nov_ERR2221367.RAST.CDS.530 or Clostridiales_incertae_sedis_nov_ERR2221367.RAST.CDS.529.
- ATP [cytosol] + Water [cytosol] + L-methionyl-L-alanine [extracellular space] => ADP [cytosol] + proton [cytosol] + L-methionyl-L-alanine [cytosol] + hydrogenphosphate [cytosol]. L-methionyl-L-alanine transport via ABC system, encoded by (Clostridiales_incertae_sedis_nov_ERR2221367.RAST.CDS.3017 or Clostridiales_incertae_sedis_nov_ERR2221367.RAST.CDS.2231) or Clostridiales_incertae_sedis_nov_ERR2221367.RAST.CDS.879.
- ATP [cytosol] + Water [cytosol] + L-methionine [extracellular space] => ADP [cytosol] + proton [cytosol] + L-methionine [cytosol] + hydrogenphosphate [cytosol]. L-methionine transport via ABC system, encoded by Clostridiales_incertae_sedis_nov_ERR2221367.RAST.CDS.2195 or Clostridiales_incertae_sedis_nov_ERR2221367.RAST.CDS.2405.
- proton [extracellular space] + Mn2+ [extracellular space] => proton [cytosol] + Mn2+ [cytosol]. manganese transport in via proton symport, no gene assigned.
- Nicotinate [extracellular space] => Nicotinate [cytosol]. Uptake of Nicotinic Acid, no gene assigned.
- proton [extracellular space] + Sodium [cytosol] <=> proton [cytosol] + Sodium [extracellular space]. Sodium Proton Antiporter (H:Na Is 1:1), encoded by Clostridiales_incertae_sedis_nov_ERR2221367.RAST.CDS.1851 or Clostridiales_incertae_sedis_nov_ERR2221367.RAST.CDS.1852 or Clostridiales_incertae_sedis_nov_ERR2221367.RAST.CDS.137 or Clostridiales_incertae_sedis_nov_ERR2221367.RAST.CDS.1426 or (Clostridiales_incertae_sedis_nov_ERR2221367.RAST.CDS.1634 or Clostridiales_incertae_sedis_nov_ERR2221367.RAST.CDS.3373) or Clostridiales_incertae_sedis_nov_ERR2221367.RAST.CDS.4080 or (Clostridiales_incertae_sedis_nov_ERR2221367.RAST.CDS.3373 or Clostridiales_incertae_sedis_nov_ERR2221367.RAST.CDS.1632 or Clostridiales_incertae_sedis_nov_ERR2221367.RAST.CDS.270 or Clostridiales_incertae_sedis_nov_ERR2221367.RAST.CDS.1634) or ((Clostridiales_incertae_sedis_nov_ERR2221367.RAST.CDS.4201 or Clostridiales_incertae_sedis_nov_ERR2221367.RAST.CDS.521 or Clostridiales_incertae_sedis_nov_ERR2221367.RAST.CDS.2381 or Clostridiales_incertae_sedis_nov_ERR2221367.RAST.CDS.3945 or Clostridiales_incertae_sedis_nov_ERR2221367.RAST.CDS.324 or Clostridiales_incertae_sedis_nov_ERR2221367.RAST.CDS.763 or Clostridiales_incertae_sedis_nov_ERR2221367.RAST.CDS.1412 or Clostridiales_incertae_sedis_nov_ERR2221367.RAST.CDS.3429 or Clostridiales_incertae_sedis_nov_ERR2221367.RAST.CDS.2206 or Clostridiales_incertae_sedis_nov_ERR2221367.RAST.CDS.3692 or Clostridiales_incertae_sedis_nov_ERR2221367.RAST.CDS.1853 or Clostridiales_incertae_sedis_nov_ERR2221367.RAST.CDS.1069 or Clostridiales_incertae_sedis_nov_ERR2221367.RAST.CDS.736 or Clostridiales_incertae_sedis_nov_ERR2221367.RAST.CDS.1087 or Clostridiales_incertae_sedis_nov_ERR2221367.RAST.CDS.3394 or Clostridiales_incertae_sedis_nov_ERR2221367.RAST.CDS.392 or Clostridiales_incertae_sedis_nov_ERR2221367.RAST.CDS.3455 or Clostridiales_incertae_sedis_nov_ERR2221367.RAST.CDS.1155 or Clostridiales_incertae_sedis_nov_ERR2221367.RAST.CDS.3421 or Clostridiales_incertae_sedis_nov_ERR2221367.RAST.CDS.2170) and (Clostridiales_incertae_sedis_nov_ERR2221367.RAST.CDS.3474 or Clostridiales_incertae_sedis_nov_ERR2221367.RAST.CDS.2923 or Clostridiales_incertae_sedis_nov_ERR2221367.RAST.CDS.3199 or Clostridiales_incertae_sedis_nov_ERR2221367.RAST.CDS.2214 or Clostridiales_incertae_sedis_nov_ERR2221367.RAST.CDS.1215 or Clostridiales_incertae_sedis_nov_ERR2221367.RAST.CDS.1968 or Clostridiales_incertae_sedis_nov_ERR2221367.RAST.CDS.3556 or Clostridiales_incertae_sedis_nov_ERR2221367.RAST.CDS.3374 or Clostridiales_incertae_sedis_nov_ERR2221367.RAST.CDS.3931 or Clostridiales_incertae_sedis_nov_ERR2221367.RAST.CDS.1200)) or (Clostridiales_incertae_sedis_nov_ERR2221367.RAST.CDS.3556 or Clostridiales_incertae_sedis_nov_ERR2221367.RAST.CDS.1215 or Clostridiales_incertae_sedis_nov_ERR2221367.RAST.CDS.1968 or Clostridiales_incertae_sedis_nov_ERR2221367.RAST.CDS.3374 or Clostridiales_incertae_sedis_nov_ERR2221367.RAST.CDS.1200 or Clostridiales_incertae_sedis_nov_ERR2221367.RAST.CDS.3931 or Clostridiales_incertae_sedis_nov_ERR2221367.RAST.CDS.3474 or Clostridiales_incertae_sedis_nov_ERR2221367.RAST.CDS.2923 or Clostridiales_incertae_sedis_nov_ERR2221367.RAST.CDS.2214 or Clostridiales_incertae_sedis_nov_ERR2221367.RAST.CDS.3199).
- Ammonium [extracellular space] <=> Ammonium [cytosol]. Transport of Ammonium ion (EC 3.2.1.18), no gene assigned.
- ATP [cytosol] + Water [cytosol] + nickel [extracellular space] => ADP [cytosol] + proton [cytosol] + nickel [cytosol] + hydrogenphosphate [cytosol]. nickel transport via ABC system (EC 3.6.3.24), encoded by (Clostridiales_incertae_sedis_nov_ERR2221367.RAST.CDS.876 or Clostridiales_incertae_sedis_nov_ERR2221367.RAST.CDS.2352) or Clostridiales_incertae_sedis_nov_ERR2221367.RAST.CDS.1320 or Clostridiales_incertae_sedis_nov_ERR2221367.RAST.CDS.827 or (Clostridiales_incertae_sedis_nov_ERR2221367.RAST.CDS.877 or Clostridiales_incertae_sedis_nov_ERR2221367.RAST.CDS.4004).
- O2 [extracellular space] => O2 [cytosol]. O2 transport in via diffusion, no gene assigned.
- ATP [cytosol] + Water [cytosol] + Lead [cytosol] => ADP [cytosol] + proton [cytosol] + Lead [extracellular space] + hydrogenphosphate [cytosol]. Lead (Pb+2) ABC transporter, encoded by Clostridiales_incertae_sedis_nov_ERR2221367.RAST.CDS.3262 or Clostridiales_incertae_sedis_nov_ERR2221367.RAST.CDS.2721 or Clostridiales_incertae_sedis_nov_ERR2221367.RAST.CDS.1882.
- proton [extracellular space] + L-phenylalanine [extracellular space] <=> proton [cytosol] + L-phenylalanine [cytosol]. L-phenylalanine reversible transport via proton symport, no gene assigned.
- ATP [cytosol] + Water [cytosol] + hydrogenphosphate [extracellular space] => ADP [cytosol] + proton [cytosol] + 2 hydrogenphosphate [cytosol]. phosphate transport via ABC system (EC 3.6.3.27), encoded by Clostridiales_incertae_sedis_nov_ERR2221367.RAST.CDS.3428 or Clostridiales_incertae_sedis_nov_ERR2221367.RAST.CDS.3425 or (Clostridiales_incertae_sedis_nov_ERR2221367.RAST.CDS.3890 or Clostridiales_incertae_sedis_nov_ERR2221367.RAST.CDS.1017 or Clostridiales_incertae_sedis_nov_ERR2221367.RAST.CDS.954 or Clostridiales_incertae_sedis_nov_ERR2221367.RAST.CDS.3084 or Clostridiales_incertae_sedis_nov_ERR2221367.RAST.CDS.1808 or Clostridiales_incertae_sedis_nov_ERR2221367.RAST.CDS.2183 or Clostridiales_incertae_sedis_nov_ERR2221367.RAST.CDS.1128 or Clostridiales_incertae_sedis_nov_ERR2221367.RAST.CDS.427 or Clostridiales_incertae_sedis_nov_ERR2221367.RAST.CDS.1875 or Clostridiales_incertae_sedis_nov_ERR2221367.RAST.CDS.3461 or Clostridiales_incertae_sedis_nov_ERR2221367.RAST.CDS.1798 or Clostridiales_incertae_sedis_nov_ERR2221367.RAST.CDS.2739) or Clostridiales_incertae_sedis_nov_ERR2221367.RAST.CDS.3426 or Clostridiales_incertae_sedis_nov_ERR2221367.RAST.CDS.3427.
- proton [extracellular space] + hydrogenphosphate [extracellular space] => proton [cytosol] + hydrogenphosphate [cytosol]. PIt6b irreversible, encoded by Clostridiales_incertae_sedis_nov_ERR2221367.RAST.CDS.475.
- 3 Sodium [extracellular space] + hydrogenphosphate [extracellular space] => 3 Sodium [cytosol] + hydrogenphosphate [cytosol]. PIt7ir, encoded by Clostridiales_incertae_sedis_nov_ERR2221367.RAST.CDS.2784 or Clostridiales_incertae_sedis_nov_ERR2221367.RAST.CDS.2539 or Clostridiales_incertae_sedis_nov_ERR2221367.RAST.CDS.534.
- proton [cytosol] + Diphosphate [cytosol] => proton [extracellular space] + Diphosphate [extracellular space]. Diphosphate export via proton symport, encoded by Clostridiales_incertae_sedis_nov_ERR2221367.RAST.CDS.475.
- Sodium [extracellular space] + L-proline [extracellular space] => Sodium [cytosol] + L-proline [cytosol]. Na+/Proline-L Symporter, encoded by Clostridiales_incertae_sedis_nov_ERR2221367.RAST.CDS.1861 or Clostridiales_incertae_sedis_nov_ERR2221367.RAST.CDS.905.
- ATP [cytosol] + Water [cytosol] + Putrescine [extracellular space] => ADP [cytosol] + proton [cytosol] + hydrogenphosphate [cytosol] + Putrescine [cytosol]. Putrescine-ABC transport (EC 3.6.3.31), encoded by Clostridiales_incertae_sedis_nov_ERR2221367.RAST.CDS.3902 or Clostridiales_incertae_sedis_nov_ERR2221367.RAST.CDS.3903 or Clostridiales_incertae_sedis_nov_ERR2221367.RAST.CDS.3901.
- Pyridoxal [extracellular space] <=> Pyridoxal [cytosol]. Transport of Pyridoxal, no gene assigned.
- proton [extracellular space] + Riboflavin [extracellular space] <=> proton [cytosol] + Riboflavin [cytosol]. riboflavin transport in via proton symport reversible, encoded by Clostridiales_incertae_sedis_nov_ERR2221367.RAST.CDS.217.
- proton [extracellular space] + L-serine [extracellular space] <=> proton [cytosol] + L-serine [cytosol]. L-serine reversible transport via proton symport, no gene assigned.
- proton [extracellular space] + sulfate [extracellular space] <=> proton [cytosol] + sulfate [cytosol]. sulfate transport in via proton symport, no gene assigned.
- ATP [cytosol] + Water [cytosol] + Spermidine [extracellular space] => ADP [cytosol] + proton [cytosol] + hydrogenphosphate [cytosol] + Spermidine [cytosol]. spermidine transport via ABC system (EC 3.6.3.31), encoded by Clostridiales_incertae_sedis_nov_ERR2221367.RAST.CDS.3902 or Clostridiales_incertae_sedis_nov_ERR2221367.RAST.CDS.3903 or Clostridiales_incertae_sedis_nov_ERR2221367.RAST.CDS.3901.
- proton [extracellular space] + Succinate [extracellular space] <=> proton [cytosol] + Succinate [cytosol]. succinate transport via proton symport, no gene assigned.
- proton [cytosol] + Thiamin [extracellular space] <=> proton [extracellular space] + Thiamin [cytosol]. Thiamine Transport in via Proton Antiport, encoded by Clostridiales_incertae_sedis_nov_ERR2221367.RAST.CDS.1902 or Clostridiales_incertae_sedis_nov_ERR2221367.RAST.CDS.3169 or Clostridiales_incertae_sedis_nov_ERR2221367.RAST.CDS.4196 or Clostridiales_incertae_sedis_nov_ERR2221367.RAST.CDS.242 or Clostridiales_incertae_sedis_nov_ERR2221367.RAST.CDS.3858 or Clostridiales_incertae_sedis_nov_ERR2221367.RAST.CDS.1698 or Clostridiales_incertae_sedis_nov_ERR2221367.RAST.CDS.2917 or Clostridiales_incertae_sedis_nov_ERR2221367.RAST.CDS.3666 or Clostridiales_incertae_sedis_nov_ERR2221367.RAST.CDS.2375.
- proton [extracellular space] + L-threonine [extracellular space] <=> proton [cytosol] + L-threonine [cytosol]. L-threonine reversible transport via proton symport, no gene assigned.
- proton [extracellular space] + L-tryptophan [extracellular space] <=> proton [cytosol] + L-tryptophan [cytosol]. L-tryptophan reversible transport via proton symport, no gene assigned.
- proton [extracellular space] + uracil [extracellular space] => proton [cytosol] + uracil [cytosol]. uracil transport in via proton symport, encoded by Clostridiales_incertae_sedis_nov_ERR2221367.RAST.CDS.2901 or (Clostridiales_incertae_sedis_nov_ERR2221367.RAST.CDS.3169 or Clostridiales_incertae_sedis_nov_ERR2221367.RAST.CDS.4196 or Clostridiales_incertae_sedis_nov_ERR2221367.RAST.CDS.242 or Clostridiales_incertae_sedis_nov_ERR2221367.RAST.CDS.1902 or Clostridiales_incertae_sedis_nov_ERR2221367.RAST.CDS.2375 or Clostridiales_incertae_sedis_nov_ERR2221367.RAST.CDS.1698 or Clostridiales_incertae_sedis_nov_ERR2221367.RAST.CDS.3858 or Clostridiales_incertae_sedis_nov_ERR2221367.RAST.CDS.2917 or Clostridiales_incertae_sedis_nov_ERR2221367.RAST.CDS.3666).
- ATP [cytosol] + Water [cytosol] + L-valine [extracellular space] => ADP [cytosol] + proton [cytosol] + hydrogenphosphate [cytosol] + L-valine [cytosol]. L-valine transport via ABC system, encoded by Clostridiales_incertae_sedis_nov_ERR2221367.RAST.CDS.1206 or Clostridiales_incertae_sedis_nov_ERR2221367.RAST.CDS.1435.
- proton [extracellular space] + L-valine [extracellular space] <=> proton [cytosol] + L-valine [cytosol]. L-valine reversible transport via proton symport, encoded by Clostridiales_incertae_sedis_nov_ERR2221367.RAST.CDS.2284 or Clostridiales_incertae_sedis_nov_ERR2221367.RAST.CDS.720.
- proton [extracellular space] + Xanthine [extracellular space] => proton [cytosol] + Xanthine [cytosol]. xanthine transport in via proton symport, encoded by Clostridiales_incertae_sedis_nov_ERR2221367.RAST.CDS.3550 or Clostridiales_incertae_sedis_nov_ERR2221367.RAST.CDS.404.
- Sodium [extracellular space] + (R)-Pantothenate [extracellular space] <=> Sodium [cytosol] + (R)-Pantothenate [cytosol]. Active Transport, encoded by Clostridiales_incertae_sedis_nov_ERR2221367.RAST.CDS.2010 or Clostridiales_incertae_sedis_nov_ERR2221367.RAST.CDS.3230.
- L-glutamate [extracellular space] + Sodium [extracellular space] => L-glutamate [cytosol] + Sodium [cytosol]. Major Facilitator (Mfs) Tcdb:2.A.18.6.3, encoded by Clostridiales_incertae_sedis_nov_ERR2221367.RAST.CDS.27 or Clostridiales_incertae_sedis_nov_ERR2221367.RAST.CDS.1708.
- Co2+ [cytosol] <=> Co2+ [extracellular space]. cobalt transport in/out via permease (no H+), encoded by Clostridiales_incertae_sedis_nov_ERR2221367.RAST.CDS.3940.
- ATP [cytosol] + Co2+ [extracellular space] + Water [cytosol] => ADP [cytosol] + Co2+ [cytosol] + proton [cytosol] + hydrogenphosphate [cytosol]. Cobalt transport via ABC system, encoded by Clostridiales_incertae_sedis_nov_ERR2221367.RAST.CDS.188 or Clostridiales_incertae_sedis_nov_ERR2221367.RAST.CDS.189 or Clostridiales_incertae_sedis_nov_ERR2221367.RAST.CDS.190 or Clostridiales_incertae_sedis_nov_ERR2221367.RAST.CDS.191.
- ATP [cytosol] + Cu2+ [extracellular space] + Water [cytosol] => ADP [cytosol] + Cu2+ [cytosol] + proton [cytosol] + hydrogenphosphate [cytosol]. Copper transport via ABC system (EC 3.6.3.4), encoded by Clostridiales_incertae_sedis_nov_ERR2221367.RAST.CDS.3262 or Clostridiales_incertae_sedis_nov_ERR2221367.RAST.CDS.2721 or Clostridiales_incertae_sedis_nov_ERR2221367.RAST.CDS.1882.
- ATP [cytosol] + Cu2+ [cytosol] + Water [cytosol] => ADP [cytosol] + Cu2+ [extracellular space] + proton [cytosol] + hydrogenphosphate [cytosol]. Copper export via ATPase (EC 3.6.3, 3.6.3.4), encoded by Clostridiales_incertae_sedis_nov_ERR2221367.RAST.CDS.3262 or Clostridiales_incertae_sedis_nov_ERR2221367.RAST.CDS.2721 or Clostridiales_incertae_sedis_nov_ERR2221367.RAST.CDS.1882.
- ATP [cytosol] + Water [cytosol] + magnesium [extracellular space] => ADP [cytosol] + proton [cytosol] + magnesium [cytosol] + hydrogenphosphate [cytosol]. magnesium transport via ABC system (EC 3.6.3.2), no gene assigned.
- magnesium [cytosol] <=> magnesium [extracellular space]. magnesium transport in/out via permease (no H+), encoded by Clostridiales_incertae_sedis_nov_ERR2221367.RAST.CDS.3940.